Gut microbiome atlas model msp_0957: Transport
Organism: unclassified Ruminococcaceae (metagenomic species pangenome msp_0957)
156 reactions.
The model file names no subsystems; reactions are grouped by the subsystem or pathway that their identifiers have in BiGG, VMH, KEGG or MetaCyc, so a group may be only a fragment of its pathway.

1. t_Cl
   Cl- [boundary] <-> Cl- [cytosol]

2. t_Sulfate
   Sulfate [boundary] <-> Sulfate [cytosol]

3. t_Cu2+
   Cu2+ [boundary] <-> Cu2+ [cytosol]

4. t_Mg
   Mg [boundary] <-> Mg [cytosol]

5. t_Ca2+
   Ca2+ [boundary] <-> Ca2+ [cytosol]

6. t_NH3
   NH3 [boundary] <-> NH3 [cytosol]

7. t_H2O
   H2O [boundary] <-> H2O [cytosol]

8. t_Biomass
   Biomass [boundary] <-> Biomass [cytosol]

9. t_Butyrate
   Butyrate [boundary] <-> Butyrate [cytosol]

10. t_D-Lactate
   D-Lactate [boundary] <-> D-Lactate [cytosol]

11. t_Formate
   Formate [boundary] <-> Formate [cytosol]

12. t_H2
   H2 [boundary] <-> H2 [cytosol]

13. t_L-Lactate
   L-Lactate [boundary] <-> L-Lactate [cytosol]

14. t_Nitrite
   Nitrite [boundary] <-> Nitrite [cytosol]

15. t_Phosphate
   Phosphate [boundary] <-> Phosphate [cytosol]

16. t_Propionate
   Propionate [boundary] <-> Propionate [cytosol]

17. t_O2
   O2 [boundary] <-> O2 [cytosol]

18. t_D-Glucose
   D-Glucose [boundary] <-> D-Glucose [cytosol]

19. t_CO2
   CO2 [boundary] <-> CO2 [cytosol]

20. t_Acetate
   Acetate [boundary] <-> Acetate [cytosol]

21. t_Succinate
   Succinate [boundary] <-> Succinate [cytosol]

22. t_H2S
   H2S [boundary] <-> H2S [cytosol]

23. t_Fe2
   Fe2+ [boundary] <-> Fe2+ [cytosol]

24. t_fe3
   fe3 [boundary] <-> fe3 [cytosol]

25. t_Acetaldehyde
   Acetaldehyde [boundary] <-> Acetaldehyde [cytosol]

26. t_Adenosine
   Adenosine [boundary] <-> Adenosine [cytosol]

27. t_AMP
   AMP [boundary] <-> AMP [cytosol]

28. t_Amylotriose
   Amylotriose [boundary] <-> Amylotriose [cytosol]

29. t_BIOT
   BIOT [boundary] <-> BIOT [cytosol]

30. t_Choline
   Choline [boundary] <-> Choline [cytosol]

31. t_Cytidine
   Cytidine [boundary] <-> Cytidine [cytosol]

32. t_Cytosine
   Cytosine [boundary] <-> Cytosine [cytosol]

33. t_DAlanine
   D-Alanine [boundary] <-> D-Alanine [cytosol]

34. t_Deoxyadenosine
   Deoxyadenosine [boundary] <-> Deoxyadenosine [cytosol]

35. t_Deoxycytidine
   Deoxycytidine [boundary] <-> Deoxycytidine [cytosol]

36. t_Deoxyguanosine
   Deoxyguanosine [boundary] <-> Deoxyguanosine [cytosol]

37. t_Deoxyinosine
   Deoxyinosine [boundary] <-> Deoxyinosine [cytosol]

38. t_Deoxyuridine
   Deoxyuridine [boundary] <-> Deoxyuridine [cytosol]

39. t_DRibose
   D-Ribose [boundary] <-> D-Ribose [cytosol]

40. t_DSerine
   D-Serine [boundary] <-> D-Serine [cytosol]

41. t_Glycerol
   Glycerol [boundary] <-> Glycerol [cytosol]

42. t_GSH
   GSH [boundary] <-> GSH [cytosol]

43. t_Guanine
   Guanine [boundary] <-> Guanine [cytosol]

44. t_H2S2O3
   H2S2O3 [boundary] <-> H2S2O3 [cytosol]

45. t_Heme
   Heme [boundary] <-> Heme [cytosol]

46. t_Homocysteine
   Homocysteine [boundary] <-> Homocysteine [cytosol]

47. t_HYXN
   HYXN [boundary] <-> HYXN [cytosol]

48. t_Inosine
   Inosine [boundary] <-> Inosine [cytosol]

49. t_LACT
   LACT [boundary] <-> LACT [cytosol]

50. t_LAlanine
   L-Alanine [boundary] <-> L-Alanine [cytosol]

51. t_LArabinose
   L-Arabinose [boundary] <-> L-Arabinose [cytosol]

52. t_LArginine
   L-Arginine [boundary] <-> L-Arginine [cytosol]

53. t_LAsparagine
   L-Asparagine [boundary] <-> L-Asparagine [cytosol]

54. t_LAspartate
   L-Aspartate [boundary] <-> L-Aspartate [cytosol]

55. t_LCysteine
   L-Cysteine [boundary] <-> L-Cysteine [cytosol]

56. t_LGlutamate
   L-Glutamate [boundary] <-> L-Glutamate [cytosol]

57. t_LGlutamine
   L-Glutamine [boundary] <-> L-Glutamine [cytosol]

58. t_LHistidine
   L-Histidine [boundary] <-> L-Histidine [cytosol]

59. t_LInositol
   L-Inositol [boundary] <-> L-Inositol [cytosol]

60. t_LIsoleucine
   L-Isoleucine [boundary] <-> L-Isoleucine [cytosol]

61. t_LLeucine
   L-Leucine [boundary] <-> L-Leucine [cytosol]

62. t_LLysine
   L-Lysine [boundary] <-> L-Lysine [cytosol]

63. t_LMethionine
   L-Methionine [boundary] <-> L-Methionine [cytosol]

64. t_LPhenylalanine
   L-Phenylalanine [boundary] <-> L-Phenylalanine [cytosol]

65. t_LThreonine
   L-Threonine [boundary] <-> L-Threonine [cytosol]

66. t_LTryptophan
   L-Tryptophan [boundary] <-> L-Tryptophan [cytosol]

67. t_LTyrosine
   L-Tyrosine [boundary] <-> L-Tyrosine [cytosol]

68. t_LValine
   L-Valine [boundary] <-> L-Valine [cytosol]

69. t_Maltose
   Maltose [boundary] <-> Maltose [cytosol]

70. t_Niacin
   Niacin [boundary] <-> Niacin [cytosol]

71. t_Ornithine
   Ornithine [boundary] <-> Ornithine [cytosol]

72. t_PPi
   PPi [boundary] <-> PPi [cytosol]

73. t_Pyridoxol
   Pyridoxol [boundary] <-> Pyridoxol [cytosol]

74. t_XAN
   XAN [boundary] <-> XAN [cytosol]

75. t_5Deoxyadenosine
   5'-Deoxyadenosine [boundary] <-> 5'-Deoxyadenosine [cytosol]

76. t_Acetoacetate
   Acetoacetate [boundary] <-> Acetoacetate [cytosol]

77. t_BET
   BET [boundary] <-> BET [cytosol]

78. t_Calomide
   Calomide [boundary] <-> Calomide [cytosol]

79. t_Cbl
   Cbl [boundary] <-> Cbl [cytosol]

80. t_Citrate
   Citrate [boundary] <-> Citrate [cytosol]

81. t_CysGly
   Cys-Gly [boundary] <-> Cys-Gly [cytosol]

82. t_Glycine
   Glycine [boundary] <-> Glycine [cytosol]

83. t_Glycolaldehyde
   Glycolaldehyde [boundary] <-> Glycolaldehyde [cytosol]

84. t_LProline
   L-Proline [boundary] <-> L-Proline [cytosol]

85. t_Maltohexaose
   Maltohexaose [boundary] <-> Maltohexaose [cytosol]

86. t_Methanol
   Methanol [boundary] <-> Methanol [cytosol]

87. t_NAcetylDglucosamine
   N-Acetyl-D-glucosamine [boundary] <-> N-Acetyl-D-glucosamine [cytosol]

88. t_PM
   PM [boundary] <-> PM [cytosol]

89. t_Putrescine
   Putrescine [boundary] <-> Putrescine [cytosol]

90. t_Pyridoxal
   Pyridoxal [boundary] <-> Pyridoxal [cytosol]

91. t_Riboflavin
   Riboflavin [boundary] <-> Riboflavin [cytosol]

92. t_Sorbitol
   Sorbitol [boundary] <-> Sorbitol [cytosol]

93. t_Spermidine
   Spermidine [boundary] <-> Spermidine [cytosol]

94. t_Sucrose
   Sucrose [boundary] <-> Sucrose [cytosol]

95. t_Taurine
   Taurine [boundary] <-> Taurine [cytosol]

96. t_Thiamin
   Thiamin [boundary] <-> Thiamin [cytosol]

97. t_Thymidine
   Thymidine [boundary] <-> Thymidine [cytosol]

98. t_Thyminose
   Thyminose [boundary] <-> Thyminose [cytosol]

99. t_Uracil
   Uracil [boundary] <-> Uracil [cytosol]

100. t_Uridine
   Uridine [boundary] <-> Uridine [cytosol]

101. t_Mn2+
   Mn2+ [boundary] <-> Mn2+ [cytosol]

102. t_Formaldehyde
   Formaldehyde [boundary] <-> Formaldehyde [cytosol]

103. t_Fumarate
   Fumarate [boundary] <-> Fumarate [cytosol]

104. t_Adenine
   Adenine [boundary] <-> Adenine [cytosol]

105. t_Nicotinamide
   Nicotinamide [boundary] <-> Nicotinamide [cytosol]

106. t_Co2+
   Co2+ [boundary] <-> Co2+ [cytosol]

107. t_D-Arabinose
   D-Arabinose [boundary] <-> D-Arabinose [cytosol]

108. t_D-Glutamate
   D-Glutamate [boundary] <-> D-Glutamate [cytosol]

109. t_Nitrate
   Nitrate [boundary] <-> Nitrate [cytosol]

110. t_Chorismate
   Chorismate [boundary] <-> Chorismate [cytosol]

111. t_Folate
   Folate [boundary] <-> Folate [cytosol]

112. t_N-Acetyl-D-mannosamine
   N-Acetyl-D-mannosamine [boundary] <-> N-Acetyl-D-mannosamine [cytosol]

113. t_Siroheme
   Siroheme [boundary] <-> Siroheme [cytosol]

114. t_Menaquinone 7
   Menaquinone 7 [boundary] <-> Menaquinone 7 [cytosol]

115. NADH dehydrogenase (menaquinone-7 & 4 protons) (rxn13727), EC 1.6.5.3
   NADH [cytosol] + 5 H+ [cytosol] + Menaquinone 7 [cytosol] -> NAD [cytosol] + mql7 [cytosol] + 4 H+ [extracellularC]

116. NADH dehydrogenase (Menaquinone 7 & 2 protons) (rxn12665)
   NADH [cytosol] + 3 H+ [cytosol] + Menaquinone 7 [cytosol] -> NAD [cytosol] + mql7 [cytosol] + 2 H+ [extracellularC]

117. t_2-Demethylmenaquinone 8
   2-Demethylmenaquinone 8 [boundary] <-> 2-Demethylmenaquinone 8 [cytosol]

118. NADH dehydrogenase (demethylmenaquinone-8 & 3 protons) (periplasm) (rxn08974), EC 1.6.5.3
   NADH [cytosol] + 2-Demethylmenaquinone 8 [cytosol] + H+ [extracellularC] -> NAD [cytosol] + 2-Demethylmenaquinol 8 [cytosol]

119. NADH dehydrogenase (demethylmenaquinone-8 & 2.8 protons) (rxn10124), EC 1.6.5.3
   NADH [cytosol] + 3.8 H+ [cytosol] + 2-Demethylmenaquinone 8 [cytosol] -> NAD [cytosol] + 2-Demethylmenaquinol 8 [cytosol] + 2.8 H+ [extracellularC]

120. t_Menaquinone 8
   Menaquinone 8 [boundary] <-> Menaquinone 8 [cytosol]

121. NADH dehydrogenase (menaquinone-8 & 3 protons) (periplasm) (rxn08973), EC 1.6.5.3
   NADH [cytosol] + 4 H+ [cytosol] + Menaquinone 8 [cytosol] -> NAD [cytosol] + Menaquinol 8 [cytosol] + 3 H+ [extracellularC]

122. NADH dehydrogenase (menaquinone-8 & 2 protons) (rxn10123), EC 1.6.5.3
   NADH [cytosol] + 3 H+ [cytosol] + Menaquinone 8 [cytosol] -> NAD [cytosol] + Menaquinol 8 [cytosol] + 2 H+ [extracellularC]

123. t_Ubiquinone-8
   Ubiquinone-8 [boundary] <-> Ubiquinone-8 [cytosol]

124. t_2-Oxobutyrate
   2-Oxobutyrate [boundary] <-> 2-Oxobutyrate [cytosol]

125. t_3MOP
   3MOP [boundary] <-> 3MOP [cytosol]

126. t_Neu5Ac
   Neu5Ac [boundary] <-> Neu5Ac [cytosol]

127. t_Glycerol-3-phosphate
   Glycerol-3-phosphate [boundary] <-> Glycerol-3-phosphate [cytosol]

128. t_H+
   H+ [boundary] <-> H+ [cytosol]

129. t_indol
   indol [boundary] <-> indol [cytosol]

130. t_Nicotinamide ribonucleotide
   Nicotinamide ribonucleotide [boundary] <-> Nicotinamide ribonucleotide [cytosol]

131. t_PAN
   PAN [boundary] <-> PAN [cytosol]

132. t_Pyridoxal phosphate
   Pyridoxal phosphate [boundary] <-> Pyridoxal phosphate [cytosol]

133. t_Zn2+
   Zn2+ [boundary] <-> Zn2+ [cytosol]

134. t_1,2-Diacyl-sn-glycerol dioctadecanoyl
   1,2-Diacyl-sn-glycerol dioctadecanoyl [boundary] <-> 1,2-Diacyl-sn-glycerol dioctadecanoyl [cytosol]

135. t_meso-2,6-Diaminopimelate
   meso-2,6-Diaminopimelate [boundary] <-> meso-2,6-Diaminopimelate [cytosol]

136. t_L-Serine
   L-Serine [boundary] <-> L-Serine [cytosol]

137. t_D-Fructose
   D-Fructose [boundary] <-> D-Fructose [cytosol]

138. t_D-Mannose
   D-Mannose [boundary] <-> D-Mannose [cytosol]

139. t_L-Rhamnose
   L-Rhamnose [boundary] <-> L-Rhamnose [cytosol]

140. t_beta D-Galactose
   beta D-Galactose [boundary] <-> beta D-Galactose [cytosol]

141. t_L-Fucose
   L-Fucose [boundary] <-> L-Fucose [cytosol]

142. t_Arabinan
   Arabinan [boundary] <-> Arabinan [cytosol]

143. t_Starch
   Starch [boundary] <-> Starch [cytosol]

144. t_octanoate
   octanoate [boundary] <-> octanoate [cytosol]

145. t_Melibiose
   Melibiose [boundary] <-> Melibiose [cytosol]

146. t_Amylose
   Amylose [boundary] <-> Amylose [cytosol]

147. t_Raffinose_Melitose
   Melitose [boundary] <-> Melitose [cytosol]

148. t_Isovaleric_acid
   Isovaleric acid [boundary] <-> Isovaleric acid [cytosol]

149. t_H2O2
   H2O2 [boundary] <-> H2O2 [cytosol]

150. t_Nitric_oxide
   NO [boundary] <-> NO [cytosol]

151. NADH dehydrogenase (ubiquinone-8 & 3 protons) (periplasm) (rxn08972), EC 1.6.5.3
   NADH [cytosol] + 4 H+ [cytosol] + Ubiquinone-8 [cytosol] -> NAD [cytosol] + Ubiquinol-8 [cytosol] + 3 H+ [extracellularC]

152. NADH:ubiquinone oxidoreductase (rxn06111), EC 1.6.5.3, 1.6.99.3
   QH2 [cytosol] -> Q [cytosol] + 2 H+ [extracellularC]

153. NADH dehydrogenase (ubiquinone-8 & 4 protons) (rxn13726), EC 1.6.5.3
   NADH [cytosol] + 5 H+ [cytosol] + Ubiquinone-8 [cytosol] -> NAD [cytosol] + Ubiquinol-8 [cytosol] + 4 H+ [extracellularC]

154. NADH dehydrogenase (methylmenaquinone-7 & 4 protons) (rxn13729), EC 1.6.5.3
   NADH [cytosol] + 5 H+ [cytosol] + methylmenaquinone 7 [cytosol] -> NAD [cytosol] + methymenaquinol 7 [cytosol] + 4 H+ [extracellularC]

155. NADH dehydrogenase (ubiquinone-8 & 3.5 protons) (rxn10122), EC 1.6.5.3
   NADH [cytosol] + 4.5 H+ [cytosol] + Ubiquinone-8 [cytosol] -> NAD [cytosol] + Ubiquinol-8 [cytosol] + 3.5 H+ [extracellularC]

156. t_Sulfite
   Sulfite [boundary] <-> Sulfite [cytosol]